A KEGG organism pathway
Organism: Sagittula stellata (Prokaryotes > Bacteria > Alphaproteobacteria > Sagittula)
The steps and any description are KEGG's general ones. This genome's genes are matched to them by orthology.
Only part of this genome's gene assignments is listed here.

Reactions
  4-Aminobutanoate <=> Succinate semialdehyde. 4-Aminobutanoate + 2-Oxoglutarate <=> Succinate semialdehyde + L-Glutamate (R01648, EC 2.6.1.19). Catalysed by 4-aminobutyrate aminotransferase / (S)-3-amino-2-methylpropionate transaminase / 5-aminovalerate transaminase: gabT (ABFK29_03210).
  L-Glutamate <=> Ammonia + 2-Oxoglutarate. L-Glutamate + NADP+ + H2O <=> 2-Oxoglutarate + Ammonia + NADPH + H+ (R00248, EC 1.4.1.13). Catalysed by glutamate synthase (NADPH) large chain: gltB (ABFK29_19670).
  L-Glutamine + 2-Oxoglutarate => L-Glutamate. 2 L-Glutamate + NADP+ <=> L-Glutamine + 2-Oxoglutarate + NADPH + H+ (R00114, EC 1.4.1.13). Catalysed by glutamate synthase (NADPH) large chain: gltB.
  L-Glutamate => L-Glutamine. ATP + L-Glutamate + Ammonia <=> ADP + Orthophosphate + L-Glutamine (R00253, EC 6.3.1.2). Catalysed by glutamine synthetase: ABFK29_23660.
  L-Glutamine => Ammonia + L-Glutamate. L-Glutamine + H2O <=> L-Glutamate + Ammonia (R00256, EC 3.5.1.2, 6.3.5.5). Catalysed by carbamoyl-phosphate synthase large subunit: carB (ABFK29_00390); carbamoyl-phosphate synthase small subunit: carA (ABFK29_14690); phosphoribosylformylglycinamidine synthase subunit PurQ / glutaminase: purQ (ABFK29_12645).
  L-Glutamine => Carbamoyl phosphate. 2 ATP + L-Glutamine + HCO3- + H2O <=> 2 ADP + Orthophosphate + L-Glutamate + Carbamoyl phosphate (R00575, EC 6.3.5.5). Catalysed by carbamoyl-phosphate synthase large subunit: carB; carbamoyl-phosphate synthase small subunit: carA.
  L-Glutamine => D-Glucosamine 6-phosphate. L-Glutamine + D-Fructose 6-phosphate <=> L-Glutamate + D-Glucosamine 6-phosphate (R00768, EC 2.6.1.16). Catalysed by glutamine---fructose-6-phosphate transaminase (isomerizing): glmS (ABFK29_24995).
  L-Glutamine => 5-Phosphoribosylamine. 5-Phosphoribosylamine + Diphosphate + L-Glutamate <=> L-Glutamine + 5-Phospho-alpha-D-ribose 1-diphosphate + H2O (R01072, EC 2.4.2.14). Catalysed by amidophosphoribosyltransferase: purF (ABFK29_13895).
  (S)-1-Pyrroline-5-carboxylate <=> L-Glutamate. (S)-1-Pyrroline-5-carboxylate + NAD+ + 2 H2O <=> L-Glutamate + NADH + H+ (R00707, EC 1.2.1.88). Catalysed by RHH-type transcriptional regulator, proline utilization regulon repressor / proline dehydrogenase / delta 1-pyrroline-5-carboxylate dehydrogenase: putA (ABFK29_19960).
  (S)-1-Pyrroline-5-carboxylate <=> L-Glutamate. (S)-1-Pyrroline-5-carboxylate + NADP+ + 2 H2O <=> L-Glutamate + NADPH + H+ (R00708, EC 1.2.1.88). Catalysed by RHH-type transcriptional regulator, proline utilization regulon repressor / proline dehydrogenase / delta 1-pyrroline-5-carboxylate dehydrogenase: putA.
  Pyruvate => L-Alanine. L-Alanine + NAD+ + H2O <=> Pyruvate + Ammonia + NADH + H+ (R00396, EC 1.4.1.1). Catalysed by alanine dehydrogenase: ald (ABFK29_17050).
  L-Asparagine => L-Aspartate. L-Asparagine + H2O <=> L-Aspartate + Ammonia (R00485, EC 3.5.1.1). Catalysed by L-asparaginase / beta-aspartyl-peptidase: ABFK29_23465.
  L-Aspartate => Fumarate. L-Aspartate <=> Fumarate + Ammonia (R00490, EC 4.3.1.1). Catalysed by aspartate ammonia-lyase: ABFK29_23245.
  N6-(1,2-Dicarboxyethyl)-AMP => Fumarate. N6-(1,2-Dicarboxyethyl)-AMP <=> Fumarate + AMP (R01083, EC 4.3.2.2). Catalysed by adenylosuccinate lyase: purB (ABFK29_09565).
  N-(L-Arginino)succinate => Fumarate. N-(L-Arginino)succinate <=> Fumarate + L-Arginine (R01086, EC 4.3.2.1). Catalysed by argininosuccinate lyase: argH (ABFK29_01120).

This pathway is Alanine, aspartate and glutamate metabolism - Sagittula stellata.
KEGG pathway sstl00250
Class: Metabolism > Amino acid metabolism
